Carbohydrate-active enzymes of one genome, by CAZy family (locus or protein name [GenBank protein]).
Glycoside Hydrolases (GH) in 32 proteins; GlycosylTransferases (GT) in 30 proteins; Carbohydrate Esterases (CE) in 3 proteins; Auxiliary Activitys (AA) in 5 proteins; Carbohydrate-Binding Modules (CBM) in 12 proteins

GH1 (1): CV1272 (BglB) [AAQ58947.1]
GH3 (2): CV0259 [AAQ57938.1]; CV2073 [AAQ59745.2]
GH8 (1): CV2676 (BscZ) [AAQ60346.1]
GH9 (1): CV2882 [AAQ60562.2]
GH13 (1): CV3299 (TreC) [AAQ60963.1]
GH15+CBM20 (1): CV3490 / CV_3490 [AAQ61151.1]
GH18 (1): chitinase (CV2736;CV_2736) [AAQ60406.1]
GH18+CBM5+CBM5 (1): CV1440 [AAQ59115.1]
GH19 (1): CV0024 [AAQ57704.1]
GH20 (1): CV1493 [AAQ59168.1]
GH23 (4): CV2034 (SltY) [AAQ59706.1]; CV2601 [AAQ60281.2]; CV2641 (IagB) [AAQ60311.1]; CV0575 [AAQ58251.1]
GH23+CBM50+CBM50 (1): CV1253 (MltD) [AAQ58928.1]
GH24 (1): CV0727 [AAQ58403.1]
GH73 (2): CV2880 (FlgJ) [AAQ60548.1]; CV2984 [AAQ60653.1]
GH102 (1): CV3759 (MltA) [AAQ61421.1]
GH103 (1): CV_1609 (MltB) [AAQ59285.1]
GH108 (1): CV_2320 (fragment) [AAQ59992.1]
GHnc (4): CV0096 [AAQ57775.1]; CV_0348 [AAQ58026.2]; CV_4384 (RlpA) [AAQ62043.1]; CV_3724 [AAQ61386.1]
GT2 (8): CV0749 [AAQ58425.1]; CV1160 [AAQ58835.1]; CV2941 (HmsR) [AAQ60609.1]; CV2678 (BscA) [AAQ60348.1]; CV0228 [AAQ57907.1]; CV3862 [AAQ61542.1]; CV0818 [AAQ58493.1]; CV3883 [AAQ61544.2]
GT4 (9): CV0515 [AAQ58192.1]; CV0889 [AAQ58563.1]; CV0821 (RfaB) [AAQ58496.1]; CV4119 [AAQ61780.1]; CV4120 [AAQ61781.1]; CV1015 [AAQ58695.1]; CV0824 (RfbU) [AAQ58499.1]; CV0817 [AAQ58492.1]; CV4021 [AAQ61682.1]
GT9 (3): CV0226 (RfaC) [AAQ57905.1]; CV2092 (RfaF) [AAQ59764.1]; CV0822 (RfaQ) [AAQ58497.1]
GT19 (1): CV2209 (LpxB) [AAQ59882.1]
GT28 (1): CV4343 (MurG) [AAQ62002.1]
GT30 (1): CV0225 [AAQ57904.1]
GT51 (3): CV3586 (MtgA) [AAQ61248.1]; CV0834 (MrcA) [AAQ58509.1]; CV2562 (PbpB) [AAQ60232.1]
GT83 (1): CV_0752 [AAQ58428.1]
GT119 (2): CV_4344 (FtsW) [AAQ62003.1]; CV_4361 (MrdB) [AAQ62020.1]
GT121 (1): CV_0820 [AAQ58495.1]
CE4+GH153 (1): CV_4277 [AAQ61937.1]
CE9 (1): CV0556 (NagA) [AAQ58232.1]
CE11 (1): CV4337 (LpxC) [AAQ61996.1]
AA10 (2): CV0553 [AAQ58229.1]; CV3489 [AAQ61150.1]
AA10+CBM12 (3): CV0554 [AAQ58230.1]; CV2592 (CpbD) [AAQ60262.1]; CV3323 (CbpD1) [AAQ60987.1]
CBM5+GH18 (2): CV3316 [AAQ60980.1]; CV4240 [AAQ61900.1]
CBM5+GH19 (1): CV1897 (ChiA) [AAQ59571.1]
CBM5+GH46 (1): CV3931 [AAQ61593.1]
CBM12+GH18 (1): chitinase (Chi45;CvChi45;CV2935) [AAQ60603.1]
CBM13 (1): CV1369 [AAQ59044.1]

This is Chromobacterium violaceum ATCC 12472.